Organism: Salvia bowleyana
Source: MapMan bin assignment (PLAZA 5.0)

Genes assigned to this bin (1):
- SalBow6G3355

MapMan bin: Cell cycle organisation > mitosis and meiosis > meiotic recombination > meiotic crossover > class I interference-sensitive crossover pathway > MSH4-MSH5 Holliday junction stabilizing heterodimer > component MSH4
Identifier: 13.3.5.5.1.2.1
Parent bin: Cell cycle organisation > mitosis and meiosis > meiotic recombination > meiotic crossover > class I interference-sensitive crossover pathway > MSH4-MSH5 Holliday junction stabilizing heterodimer
